Pathway: Tryptophan metabolism - Thermotoga maritima MSB8
KEGG pathway tma00380
Organism: Thermotoga maritima MSB8 (Prokaryotes > Bacteria > Thermotogota > Thermotoga)
The steps and any description are KEGG's general ones. This genome's genes are matched to them by orthology.
Class: Metabolism > Amino acid metabolism

Reactions:
  (Indol-3-yl)acetamide => Indole-3-acetate. (Indol-3-yl)acetamide + H2O <=> Indole-3-acetate + Ammonia (R03096, EC 3.5.1.4). Catalysed by amidase: TM0119.
  2-Oxoadipate => Glutaryl-CoA. 2-Oxoadipate + CoA + NAD+ <=> Glutaryl-CoA + CO2 + NADH + H+ (R01933, EC 1.2.1.-). Catalysed by dihydrolipoyl dehydrogenase: TM0381.

Compounds on the reference map, across all species:
Acetyl-CoA; L-Tryptophan; Anthranilate; 2-Oxoadipate; L-Kynurenine; Indolepyruvate; Acetoacetyl-CoA; Tryptamine; Indole; Glutaryl-CoA; 3-Hydroxyanthranilate; Indole-3-acetaldehyde; 5-Hydroxy-L-tryptophan; Serotonin; Crotonoyl-CoA; Indole-3-acetate; Indole-3-ethanol; N-Acetylserotonin; 7,8-Dihydroxykynurenate; (S)-3-Hydroxybutanoyl-CoA; 7,8-Dihydro-7,8-dihydroxykynurenate; 4-(2-Aminophenyl)-2,4-dioxobutanoate; Melatonin; 4-Hydroxy-2-quinolinecarboxylic acid; 2-Aminophenol; 2-Aminophenoxazin-3-one; N-Acetylisatin; 2-Aminomuconate; N-Acetylindoxyl; Xanthurenic acid; (Indol-3-yl)acetamide; L-Formylkynurenine; 2,3-Dihydroxyindole; Indole-3-acetaldehyde oxime; 3-Indoleacetonitrile; 3-Hydroxy-L-kynurenine; (Indol-3-yl)glycolaldehyde; gamma-Oxalocrotonate; 2-Formylaminobenzaldehyde; Quinolinate; 2-Aminomuconate semialdehyde; 2-Amino-3-carboxymuconate semialdehyde; 5-Hydroxyindoleacetaldehyde; 5-Hydroxyindoleacetate; 3-Hydroxykynurenamine; 4,8-Dihydroxyquinoline; 5-Hydroxykynurenamine; 4,6-Dihydroxyquinoline; Cinnavalininate; 5-(3'-Carboxy-3'-oxopropenyl)-4,6-dihydroxypicolinate; Formyl-N-acetyl-5-methoxykynurenamine; 6-Hydroxymelatonin; 3-Methylindolepyruvate; 4-(2-Amino-3-hydroxyphenyl)-2,4-dioxobutanoate; 5-Hydroxyindolepyruvate; Formyl-5-hydroxykynurenamine; 5-Hydroxy-N-formylkynurenine; 5-Hydroxykynurenine; 4-(2-Amino-5-hydroxyphenyl)-2,4-dioxobutanoate; Formylanthranilate; 5-(2'-Formylethyl)-4,6-dihydroxypicolinate; 5-(2'-Carboxyethyl)-4,6-dihydroxypicolinate; 5-(3'-Carboxy-3'-oxopropyl)-4,6-dihydroxypicolinate; Indoxyl; 5-Methoxytryptamine; 5-Methoxyindoleacetate; 6-Hydroxykynurenate; 8-Methoxykynurenate; 3-Methoxyanthranilate; 5-Hydroxyindoleacetylglycine; 3-Methyldioxyindole; 2-Formaminobenzoylacetate; Glucobrassicin; N-Methylserotonin; N-Methyltryptamine; Skatole; Picolinic acid; Indolylmethylthiohydroximate; Indolylmethyl-desulfoglucosinolate; S-(Indolylmethylthiohydroximoyl)-L-cysteine; N-Hydroxyl-tryptamine; (R)-(Indol-3-yl)lactate; 2-Oxoindole-3-acetate; Didemethylasterriquinone D

Related pathways:
  Glycolysis / Gluconeogenesis; Phenylalanine, tyrosine and tryptophan biosynthesis; Aminobenzoate degradation; Nicotinate and nicotinamide metabolism
